A KEGG organism pathway
Organism: Pyricularia grisea (Eukaryotes > Fungi > Ascomycetes > Sordariomycetes)
Genes are placed on KEGG's reference pathway by orthology. The organism may not use every step.

Genes
- PgNI_04321: uncharacterized protein [K03122]
- PgNI_01765: uncharacterized protein [K03123]
- PgNI_04526: uncharacterized protein [K03120]
- PgNI_04353: uncharacterized protein [K23358; EC 2.3.1.48]
- PgNI_00361: uncharacterized protein [K03128]
- PgNI_04178: uncharacterized protein [K03132]
- PgNI_04177: uncharacterized protein [K14650]
- PgNI_05810: hypothetical protein [K03130]
- PgNI_08386: uncharacterized protein [K03126]
- PgNI_01447: uncharacterized protein [K03131]
- PgNI_04237: uncharacterized protein [K03133]
- PgNI_09547: uncharacterized protein [K03140]
- PgNI_01498: uncharacterized protein [K03135]
- PgNI_06973: uncharacterized protein [K03127]
- PgNI_05989: hypothetical protein [K03136]
- PgNI_00926: uncharacterized protein [K03137]
- PgNI_03660: uncharacterized protein [K03138]
- PgNI_04708: uncharacterized protein [K03139; EC 5.6.2.-]
- PgNI_09737: uncharacterized protein [K03141]
- PgNI_05753: hypothetical protein [K03142]
- PgNI_07060: uncharacterized protein [K03143]
- PgNI_08944: uncharacterized protein [K03144]
- PgNI_00881: uncharacterized protein [K10843; EC 5.6.2.4]
- PgNI_09671: uncharacterized protein [K10844; EC 5.6.2.3]
- PgNI_07738: uncharacterized protein [K10845]
- PgNI_00402: uncharacterized protein [K10842]
- PgNI_06699: hypothetical protein [K06634]

Name of this pathway: Basal transcription factors - Pyricularia grisea
KEGG pathway pgri03022
Class: Genetic Information Processing > Transcription
